A KEGG organism pathway
Organism: Alkalihalobacillus phoenicis (Prokaryotes > Bacteria > Bacilli > Alkalihalobacillus)
Derived from the reference map by orthology, which does not show that the pathway is active here.
Only part of this genome's gene assignments is listed here.

## Genes
  ffs (AA0017_19175): signal recognition particle 4.5S RNA [K01983]
  secG (AA0017_00595): preprotein translocase subunit SecG [K03075]
  secY (AA0017_18470): preprotein translocase subunit SecY [K03076]
  ftsY (AA0017_05380): fused signal recognition particle receptor [K03110]

Name of this pathway: Protein export - Alkalihalobacillus phoenicis
KEGG pathway aphe03060
Class: Genetic Information Processing > Folding, sorting and degradation

The protein export is the active transport of proteins from the cytoplasm to the exterior of the cell, or to the periplasmic compartment in Gram-negative bacteria. The sec dependent pathway is the general protein export system that transports newly synthesized proteins into or across the cell membrane. The translocation channel is formed from a conserved trimeric membrane protein complex, called the Sec61/SecY complex. The twin-arginine translocation (Tat) pathway is another protein transport system that transports folded proteins in bacteria, archaea, and chloroplasts. Many Tat systems comprise three functionally different membrane proteins, TatA, TatB, and TatC, but TatA and TatE seem to have overlapping functions, with TatA having by far the more important role.
